EMBL GEMs Mycoplasma pirum ATCC 25960: genome-scale metabolic model of Mycoplasma pirum ATCC 25960
Built automatically with CarveMe from the RefSeq genome (Machado et al. 2018, PMID 30192979).

The model has 650 reactions, 542 metabolites and 116 genes. Metabolites by compartment: cytosol 382, extracellular space 90, periplasm 70.
The model file names no subsystems; reactions are grouped by the subsystem or pathway that their identifiers have in BiGG, VMH, KEGG or MetaCyc, so a group may be only a fragment of its pathway.

Subsystems (reactions, genes):
- Exchange and demand reactions: 89, 0
- Glycerophospholipid metabolism: 71, 6
- Nucleotide Salvage Pathway: 56, 18
- Cofactor and Prosthetic Group Biosynthesis: 54, 25
- Transport: 48, 13
- Transport, Inner Membrane: 43, 4
- Transport, extracellular: 33, 3
- Cell Envelope Biosynthesis: 31, 3
- Alternate Carbon Metabolism: 28, 13
- Glycolysis / Gluconeogenesis: 17, 14
- Transport, Outer Membrane Porin: 14, 0
- Membrane Lipid Metabolism: 11, 0
- Purine and Pyrimidine Biosynthesis: 11, 5
- Inorganic Ion Transport and Metabolism: 9, 0
- Folate Metabolism: 8, 5
- Pentose phosphate pathway: 8, 5
- Nucleotides and nucleic acids: 6, 1
- Transport, Outer Membrane: 6, 0
- Tyrosine, Tryptophan, and Phenylalanine Metabolism: 6, 1
- Aromatic Compound degradation: 5, 1
- Pyruvate metabolism: 5, 2
- Fatty acid synthesis: 5, 0
- Cysteine Metabolism: 4, 2
- Arginine and proline metabolism: 4, 3
- Oxidative Phosphorylation: 4, 3
- Pyrimidine metabolism: 4, 2
- Vitamins and Cofactor Biosynthesis: 4, 1
- Lipopolysaccharide Biosynthesis / Recycling: 4, 0
- Methionine Metabolism: 3, 2
- Glycine, serine and threonine metabolism: 3, 1
- Butanoate metabolism: 3, 1
- Citric Acid Cycle: 3, 0
- Reactions with no subsystem: 3, 1
- Nucleotide Metabolism: 2, 2
- Purine metabolism: 2, 0
- Fatty Acid Metabolism: 2, 0
- Folate biosynthesis: 2, 0
- Polyprenyl Metabolism: 2, 1
- Glycine and Serine Metabolism: 2, 2
- Methylglyoxal Metabolism: 2, 1
- NAD Metabolism: 2, 2
- Biomass and maintenance functions: 2, 3
- Gluconeogenesis: 2, 0
- Glycine, serine, alanine, and threonine metabolism: 2, 1
- IMP Biosynthesis: 1, 0
- Alanine and Aspartate Metabolism: 1, 0
- Carbohydrates and related molecules: 1, 1
- Urea cycle/amino group metabolism: 1, 0
- ARG transport: 1, 0
- Threonine and Lysine Metabolism: 1, 0
- Alternate Carbon and Nitrogen source, Amines and Polyamines Metabolism: 1, 1
- Nitrogen metabolism: 1, 1
- Other Amino Acid Metabolism: 1, 0
- Nucleotides: 1, 0
- Energy Metabolism: 1, 0
- Fructose and mannose metabolism: 1, 1
- One carbon pool by folate: 1, 0
- Glycerolipid metabolism: 1, 0
- Glyoxylate Metabolism: 1, 0
- Calvin cycle/Pentose phosphate pathway: 1, 0
- Sulfur metabolism: 1, 0
- TCA cycle: 1, 1
- Anaplerotic Reactions: 1, 1
- Histidine metabolism: 1, 1
- Vitamin B6 metabolism: 1, 0
- Amino acids and related molecules: 1, 0
- Oxidoreduction of electron transfer metabolites: 1, 0
- Thiamine metabolism: 1, 0
- Aminosugar metabolism: 1, 0

Biomass reaction Biomass reaction: 0.000215957 10-Formyltetrahydrofolate + 0.497466 L-Alanine + 0.000215957 S-Adenosyl-L-methionine + 0.286451 L-Arginine + 0.233442 L-Asparagine + 0.233442 L-Aspartate + 52.4155 ATP + 0.00504062 Calcium + 0.00504062 Chloride + 0.000557809 Coenzyme A + 9.68419e-05 Co2+ + 0.129292 CTP + 0.000686609 Cu2+ + 0.0886878 L-Cysteine + 0.0253397 DATP + 0.0261638 DCTP + 0.0261638 DGTP + 0.0253397 DTTP + 0.000215957 Flavin adenine dinucleotide oxidized + 0.00650293 Fe2+ + 0.00756142 Fe3+ + 0.254849 L-Glutamine + 0.254849 L-Glutamate + 0.59329 Glycine + 0.208303 GTP + 47.0666 H2O + 0.0917461 L-Histidine + 0.281354 L-Isoleucine + 0.189029 Potassium + 0.436303 L-Leucine + 0.332324 L-Lysine + 0.148832 L-Methionine + 0.00840103 Magnesium + 0.000215957 5,10-Methylenetetrahydrofolate + 0.000669178 Mn2+ + 9.68419e-05 Menaquinol 8 + 0.00177318 Nicotinamide adenine dinucleotide + 0.000432883 Nicotinamide adenine dinucleotide phosphate + 0.179414 L-Phenylalanine + 0.214074 L-Proline + 0.000215957 Pyridoxal 5'-phosphate + 0.000215957 Riboflavin + 0.208977 L-Serine + 0.004201 Sulfate + 0.000215957 5,6,7,8-Tetrahydrofolate + 0.000215957 Thiamine diphosphate + 0.245675 L-Threonine + 0.0550478 L-Tryptophan + 0.133541 L-Tyrosine + 0.0968419 Undecaprenyl-diphospho-N-acetylmuramoyl-(N-acetylglucosamine)-L-ala-D-glu-meso-2,6-diaminopimeloyl-D-ala-D-ala + 0.139553 UTP + 0.409798 L-Valine + 0.000330231 Zinc => 52.2462 ADP + 52.2462 H+ + 52.242 Phosphate + 0.749462 Diphosphate